Target: Ccdc91
Organism: Rattus norvegicus (translated from human by orthology)
Evidence: text mining, prediction, high-throughput screens or automatic expansion of pathway diagrams; not curated as such by hand
Identifier: Q6AY97
Protein name: Coiled-coil domain-containing protein 91

Text-mined or predicted regulation:
A0A0G2JSI8 regulates transcription of Ccdc91 [HTRIdb, ReMap, DoRothEA confidence D; PMID 20610535]
Transcription factors without a cited paper, each regulates transcription of Ccdc91: A0A0G2K331, A6HC66, A6HID6, A6IUK8, A6JL60, Arnt, Atf7, Cebpb, Elf3, Foxj2, Foxk2, Foxo1, Gata1, Gtf2b, Ikzf1, Maff, Mafg, Meis2, Nr3c1, Prox1, Runx2, Setdb1, Sox6, Usf2 [ReMap, DoRothEA confidence D]; A0A8I5ZMQ8, Egr1, Esr1, Ets1, Mitf, Runx1, Tfap2c [PAZAR, DoRothEA confidence D]; A6IHU9, Fos, Foxa1, Gata2, Gata3, Tal1 [PAZAR, ReMap, DoRothEA confidence B]